UMP biosynthesis via de novo pathway in Gracilibacillus orientalis

Class: Pyrimidine metabolism. Proteins placed by automatic annotation (unreviewed entries).

Sub-pathway: (S)-dihydroorotate from bicarbonate
Step 1 of 3: carbamoyl-phosphate synthase (glutamine-hydrolyzing) (EC 6.3.5.5); glutaminase (EC 3.5.1.2). Genes: carA (SAMN04487943_10690, A0A1I4M8K1), carA (SAMN04487943_1124, A0A1I4PKD8)
  hydrogencarbonate + L-glutamine + 2 ATP + H2O = carbamoyl phosphate + L-glutamate + 2 ADP + phosphate + 2 H(+) [RHEA:18633]
  L-glutamine + H2O = L-glutamate + NH4(+) [RHEA:15889]
Step 1 of 3: carbamoyl-phosphate synthase (glutamine-hydrolyzing) (EC 6.3.5.5); carbamoyl-phosphate synthase (ammonia) (EC 6.3.4.16). Genes: carB (SAMN04487943_10689, A0A1I4M8D9), carB (SAMN04487943_1125, A0A1I4PLF0)
  hydrogencarbonate + L-glutamine + 2 ATP + H2O = carbamoyl phosphate + L-glutamate + 2 ADP + phosphate + 2 H(+) [RHEA:18633]
  hydrogencarbonate + NH4(+) + 2 ATP = carbamoyl phosphate + 2 ADP + phosphate + 2 H(+) [RHEA:18029]
Step 2 of 3: aspartate carbamoyltransferase (EC 2.1.3.2). Genes: pyrB (SAMN04487943_10692, A0A1I4M9F4)
  carbamoyl phosphate + L-aspartate = N-carbamoyl-L-aspartate + phosphate + H(+) [RHEA:20013]
Step 3 of 3: dihydroorotase (EC 3.5.2.3). Genes: pyrC (SAMN04487943_10691, A0A1I4M8D4)
  (S)-dihydroorotate + H2O = N-carbamoyl-L-aspartate + H(+) [RHEA:24296]

Sub-pathway: orotate from (S)-dihydroorotate (NAD(+) route)
Step 1 of 1: dihydroorotate dehydrogenase (NAD(+)) (EC 1.3.1.14). Genes: pyrD (SAMN04487943_10687, A0A1I4M8J6)
  (S)-dihydroorotate + NAD(+) = orotate + NADH + H(+) [RHEA:13513]
  (S)-dihydroorotate + A = orotate + AH2 [RHEA:18073]

Sub-pathway: UMP from orotate
Step 1 of 2: orotate phosphoribosyltransferase (EC 2.4.2.10). Genes: pyrE (SAMN04487943_10685, A0A1I4M8H7)
  orotidine 5'-phosphate + diphosphate = orotate + 5-phospho-alpha-D-ribose 1-diphosphate [RHEA:10380]
Step 2 of 2: orotidine-5'-phosphate decarboxylase (EC 4.1.1.23). Genes: pyrF (SAMN04487943_10686, A0A1I4M8G6)
  orotidine 5'-phosphate + H(+) = UMP + CO2 [RHEA:11596]

Not placed at a step:
Other members. Genes: pyrK (SAMN04487943_10688, A0A1I4M8G7)
